# Arginine biosynthesis - Parasalinivibrio latis
KEGG pathway plas00220
Organism: Parasalinivibrio latis (Prokaryotes > Bacteria > other Gammaproteobacteria > Parasalinivibrio)
Genes are placed on KEGG's reference pathway by orthology. The organism may not use every step.
Only part of this genome's gene assignments is listed here.
Class: Metabolism > Amino acid metabolism

[Ornithine biosynthesis, glutamate => ornithine (module M00028, partly present)]
1. L-Glutamate => N-Acetyl-L-glutamate. Acetyl-CoA + L-Glutamate <=> CoA + N-Acetyl-L-glutamate (R00259, EC 2.3.1.1). Catalysed by argininosuccinate lyase / amino-acid N-acetyltransferase: argH (NF212_01005); amino-acid N-acetyltransferase: argA (NF212_13870).
2. N-Acetyl-L-glutamate => N-Acetyl-L-glutamate 5-phosphate. ATP + N-Acetyl-L-glutamate <=> ADP + N-Acetyl-L-glutamate 5-phosphate (R02649, EC 2.7.2.8). Catalysed by acetylglutamate kinase: argB (NF212_00995).
3. N-Acetyl-L-glutamate 5-phosphate => N-Acetyl-L-glutamate 5-semialdehyde. N-Acetyl-L-glutamate 5-semialdehyde + Orthophosphate + NADP+ <=> N-Acetyl-L-glutamate 5-phosphate + NADPH + H+ (R03443, EC 1.2.1.38). Catalysed by N-acetyl-gamma-glutamyl-phosphate reductase: argC (NF212_00990).
4. N-Acetyl-L-glutamate 5-semialdehyde => N-Acetylornithine. Reaction R02283.
5. N-Acetylornithine => L-Ornithine. Reaction R00669 or R02282.

[Further reactions]
- N-(L-Arginino)succinate => L-Arginine + Fumarate. N-(L-Arginino)succinate <=> Fumarate + L-Arginine (R01086, EC 4.3.2.1). Catalysed by argininosuccinate lyase: argH (NF212_07000); argininosuccinate lyase / amino-acid N-acetyltransferase: argH.
- L-Glutamine => Carbamoyl phosphate. 2 ATP + L-Glutamine + HCO3- + H2O <=> 2 ADP + Orthophosphate + L-Glutamate + Carbamoyl phosphate (R00575, EC 6.3.5.5). Catalysed by carbamoyl-phosphate synthase large subunit: carB (NF212_14265); carbamoyl-phosphate synthase small subunit: carA (NF212_14270).
- L-Arginine => L-Ornithine + Urea. L-Arginine + H2O <=> L-Ornithine + Urea (R00551, EC 3.5.3.1). Catalysed by arginase: rocF (NF212_07175).
- L-Glutamate <=> Ammonia. L-Glutamate + NADP+ + H2O <=> 2-Oxoglutarate + Ammonia + NADPH + H+ (R00248, EC 1.4.1.4). Catalysed by glutamate dehydrogenase (NADP+): gdhA (NF212_10965).
- L-Arginine <=> L-Citrulline. L-Arginine + H2O <=> L-Citrulline + Ammonia (R00552, EC 3.5.3.6). Catalysed by arginine deiminase: arcA (NF212_14785).
- L-Glutamine => Ammonia. L-Glutamine + H2O <=> L-Glutamate + Ammonia (R00256, EC 3.5.1.2, 6.3.5.5). Catalysed by glutaminase: glsB (NF212_02455); carbamoyl-phosphate synthase large subunit: carB; carbamoyl-phosphate synthase small subunit: carA.
- Urea => Ammonia + HCO3-. Urea + 2 H2O <=> HCO3- + 2 Ammonia (R13420, EC 3.5.1.5). Catalysed by urease subunit alpha: ureC (NF212_21445); urease subunit gamma: ureA (NF212_21435).
- 2-Oxoglutarate => L-Glutamate. L-Alanine + 2-Oxoglutarate <=> Pyruvate + L-Glutamate (R00258, EC 2.6.1.2). Catalysed by alanine-synthesizing transaminase: NF212_05415.
